One subsystem of EMBL GEMs Parapedobacter indicus RK1, a genome-scale metabolic model of Parapedobacter indicus RK1: 3 reactions and 2 genes.
The model file names no subsystems; reactions are grouped by the subsystem or pathway that their identifiers have in BiGG, VMH, KEGG or MetaCyc, so a group may be only a fragment of its pathway.

- ATP + (R)-Glycerate -> 3-Phospho-D-glycerate + ADP + H+ in the cytosol. Glycerate kinase (EC 2.7.1.31), encoded by WP_090628340.1.
- Glyoxylate + H+ + NADH -> Glycolate + NAD+ in the cytosol. Glycolate dehydrogenase (NAD) (EC 1.1.1.79), encoded by WP_090626563.1.
- Glyoxylate + H+ + NADPH -> Glycolate + NADP+ in the cytosol. Glycolate dehydrogenase (NADP) (EC 1.1.1.79), encoded by WP_090626563.1.

Genes: WP_090628340.1, WP_090626563.1

Subsystem: Glyoxylate Metabolism